Organism: Chara braunii
Source: MapMan bin assignment (PLAZA 5.0)

Beta-1,2-arabinosyltransferase (2):
CBR_g4005 CBR_g4006

Beta-1,3-arabinofuranosyltransferase (1):
CBR_g30748

MapMan bin: Cell wall organisation > cell wall proteins > hydroxyproline-rich glycoprotein activities > extensin activities > extensin glycosylation
Identifier: 21.4.1.3.3
Parent bin: Cell wall organisation > cell wall proteins > hydroxyproline-rich glycoprotein activities > extensin activities
Child terms with annotated genes: Cell wall organisation > cell wall proteins > hydroxyproline-rich glycoprotein activities > extensin activities > extensin glycosylation > extensin beta-1,2-arabinosyltransferase (2); Cell wall organisation > cell wall proteins > hydroxyproline-rich glycoprotein activities > extensin activities > extensin glycosylation > extensin beta-1,3-arabinofuranosyltransferase (XEG113) (1)
